Hydrogen sulfide biosynthesis in Planktothrix agardhii NIVA-CYA 126/8

Class: Sulfur metabolism. Proteins placed by automatic annotation (unreviewed entries).

Sub-pathway: sulfite from sulfate
Step 1 of 3: sulfate adenylyltransferase (EC 2.7.7.4). Genes: sat (A19Y_3950, A0A073CXB5)
  sulfate + ATP + H(+) = adenosine 5'-phosphosulfate + diphosphate [RHEA:18133]
Step 2 of 3: adenylyl-sulfate kinase (EC 2.7.1.25). Genes: cysC (A19Y_2543, A0A073CIA9)
  adenosine 5'-phosphosulfate + ATP = 3'-phosphoadenylyl sulfate + ADP + H(+) [RHEA:24152]
Step 3 of 3: phosphoadenylyl-sulfate reductase (thioredoxin) (EC 1.8.4.8). Genes: cysH (A19Y_3919, A0A073CK26)
  [thioredoxin]-disulfide + sulfite + adenosine 3',5'-bisphosphate + 2 H(+) = [thioredoxin]-dithiol + 3'-phosphoadenylyl sulfate [RHEA:11724]
